Organism: Trichechus manatus latirostris. Proteins placed by automatic annotation (unreviewed entries).

Member: 3-hydroxyacyl-[acyl-carrier-protein] dehydratase (EC 4.2.1.59); 3-oxoacyl-[acyl-carrier-protein] reductase (EC 1.1.1.100); beta-ketoacyl-[acyl-carrier-protein] synthase I (EC 2.3.1.41); [acyl-carrier-protein] S-malonyltransferase (EC 2.3.1.39); enoyl-[acyl-carrier-protein] reductase (NADPH, Re-specific) (EC 1.3.1.39); enoyl-[acyl-carrier-protein] reductase (EC 1.3.1.104); [acyl-carrier-protein] S-acetyltransferase (EC 2.3.1.38); oleoyl-[acyl-carrier-protein] hydrolase (EC 3.1.2.14). Genes: FASN (A0A2Y9R046)
  a (3R)-hydroxyacyl-[ACP] = a (2E)-enoyl-[ACP] + H2O [RHEA:13097]
  (3R)-hydroxydecanoyl-[ACP] = (2E)-decenoyl-[ACP] + H2O [RHEA:41860]
  a (3R)-hydroxyacyl-[ACP] + NADP(+) = a 3-oxoacyl-[ACP] + NADPH + H(+) [RHEA:17397]
  a fatty acyl-[ACP] + malonyl-[ACP] + H(+) = a 3-oxoacyl-[ACP] + holo-[ACP] + CO2 [RHEA:22836]
  holo-[ACP] + malonyl-CoA = malonyl-[ACP] + CoA [RHEA:41792]
  tetradecanoyl-[ACP] + malonyl-[ACP] + H(+) = 3-oxohexadecanoyl-[ACP] + holo-[ACP] + CO2 [RHEA:41900]
  hexanoyl-[ACP] + malonyl-[ACP] + H(+) = 3-oxooctanoyl-[ACP] + holo-[ACP] + CO2 [RHEA:41836]
  dodecanoyl-[ACP] + malonyl-[ACP] + H(+) = 3-oxotetradecanoyl-[ACP] + holo-[ACP] + CO2 [RHEA:41884]
  decanoyl-[ACP] + malonyl-[ACP] + H(+) = 3-oxododecanoyl-[ACP] + holo-[ACP] + CO2 [RHEA:41868]
  octanoyl-[ACP] + malonyl-[ACP] + H(+) = 3-oxodecanoyl-[ACP] + holo-[ACP] + CO2 [RHEA:41852]
  butanoyl-[ACP] + malonyl-[ACP] + H(+) = 3-oxohexanoyl-[ACP] + holo-[ACP] + CO2 [RHEA:41820]
  a 2,3-saturated acyl-[ACP] + NADP(+) = a (2E)-enoyl-[ACP] + NADPH + H(+) [RHEA:22564]
  (3R)-hydroxyhexadecanoyl-[ACP] = (2E)-hexadecenoyl-[ACP] + H2O [RHEA:41908]
  (3R)-hydroxybutanoyl-[ACP] = (2E)-butenoyl-[ACP] + H2O [RHEA:41808]
  (2E)-butenoyl-[ACP] + NADPH + H(+) = butanoyl-[ACP] + NADP(+) [RHEA:41812]
  3-oxohexanoyl-[ACP] + NADPH + H(+) = (3R)-hydroxyhexanoyl-[ACP] + NADP(+) [RHEA:41824]
  hexadecanoyl-[ACP] + malonyl-[ACP] + H(+) = 3-oxooctadecanoyl-[ACP] + holo-[ACP] + CO2 [RHEA:41916]
  (3R)-hydroxyhexanoyl-[ACP] = (2E)-hexenoyl-[ACP] + H2O [RHEA:41828]
  3-oxodecanoyl-[ACP] + NADPH + H(+) = (3R)-hydroxydecanoyl-[ACP] + NADP(+) [RHEA:41856]
  (3R)-hydroxytetradecanoyl-[ACP] = (2E)-tetradecenoyl-[ACP] + H2O [RHEA:41892]
  3-oxooctanoyl-[ACP] + NADPH + H(+) = (3R)-hydroxyoctanoyl-[ACP] + NADP(+) [RHEA:41840]
  3-oxohexadecanoyl-[ACP] + NADPH + H(+) = (3R)-hydroxyhexadecanoyl-[ACP] + NADP(+) [RHEA:41904]
  (3R)-hydroxydodecanoyl-[ACP] = (2E)-dodecenoyl-[ACP] + H2O [RHEA:41876]
  3-oxobutanoyl-[ACP] + NADPH + H(+) = (3R)-hydroxybutanoyl-[ACP] + NADP(+) [RHEA:41804]
  (3R)-hydroxyoctanoyl-[ACP] = (2E)-octenoyl-[ACP] + H2O [RHEA:41844]
  holo-[ACP] + acetyl-CoA = acetyl-[ACP] + CoA [RHEA:41788]
  (2E)-hexenoyl-[ACP] + NADPH + H(+) = hexanoyl-[ACP] + NADP(+) [RHEA:41832]
  (2E)-hexadecenoyl-[ACP] + NADPH + H(+) = hexadecanoyl-[ACP] + NADP(+) [RHEA:41912]
  (2E)-octenoyl-[ACP] + NADPH + H(+) = octanoyl-[ACP] + NADP(+) [RHEA:41848]
  (3R)-hydroxyoctadecanoyl-[ACP] = (2E)-octadecenoyl-[ACP] + H2O [RHEA:41924]
  3-oxododecanoyl-[ACP] + NADPH + H(+) = (3R)-hydroxydodecanoyl-[ACP] + NADP(+) [RHEA:41872]
  hexadecanoyl-[ACP] + H2O = hexadecanoate + holo-[ACP] + H(+) [RHEA:41932]
  3-oxooctadecanoyl-[ACP] + NADPH + H(+) = (3R)-hydroxyoctadecanoyl-[ACP] + NADP(+) [RHEA:41920]
  (2E)-decenoyl-[ACP] + NADPH + H(+) = decanoyl-[ACP] + NADP(+) [RHEA:41864]
  (2E)-dodecenoyl-[ACP] + NADPH + H(+) = dodecanoyl-[ACP] + NADP(+) [RHEA:41880]
  acetyl-[ACP] + malonyl-[ACP] + H(+) = 3-oxobutanoyl-[ACP] + holo-[ACP] + CO2 [RHEA:41800]
  3-oxotetradecanoyl-[ACP] + NADPH + H(+) = (3R)-hydroxytetradecanoyl-[ACP] + NADP(+) [RHEA:41888]
  (2E)-octadecenoyl-[ACP] + NADPH + H(+) = octadecanoyl-[ACP] + NADP(+) [RHEA:41928]
  tetradecanoyl-[ACP] + H2O = tetradecanoate + holo-[ACP] + H(+) [RHEA:30123]
  (2E)-tetradecenoyl-[ACP] + NADPH + H(+) = tetradecanoyl-[ACP] + NADP(+) [RHEA:41896]
Member: beta-ketoacyl-[acyl-carrier-protein] synthase I (EC 2.3.1.41). Genes: OXSM (A0A2Y9DMI6)
  a fatty acyl-[ACP] + malonyl-[ACP] + H(+) = a 3-oxoacyl-[ACP] + holo-[ACP] + CO2 [RHEA:22836]
  tetradecanoyl-[ACP] + malonyl-[ACP] + H(+) = 3-oxohexadecanoyl-[ACP] + holo-[ACP] + CO2 [RHEA:41900]
  hexanoyl-[ACP] + malonyl-[ACP] + H(+) = 3-oxooctanoyl-[ACP] + holo-[ACP] + CO2 [RHEA:41836]
  decanoyl-[ACP] + malonyl-[ACP] + H(+) = 3-oxododecanoyl-[ACP] + holo-[ACP] + CO2 [RHEA:41868]
  dodecanoyl-[ACP] + malonyl-[ACP] + H(+) = 3-oxotetradecanoyl-[ACP] + holo-[ACP] + CO2 [RHEA:41884]
  octanoyl-[ACP] + malonyl-[ACP] + H(+) = 3-oxodecanoyl-[ACP] + holo-[ACP] + CO2 [RHEA:41852]
  butanoyl-[ACP] + malonyl-[ACP] + H(+) = 3-oxohexanoyl-[ACP] + holo-[ACP] + CO2 [RHEA:41820]
Member: very-long-chain 3-oxoacyl-CoA synthase (EC 2.3.1.199). Genes: ELOVL1 (A0A2Y9DC50), ELOVL7 (A0A2Y9DHS8), ELOVL4 (A0A2Y9E2T5)
  a very-long-chain acyl-CoA + malonyl-CoA + H(+) = a very-long-chain 3-oxoacyl-CoA + CO2 + CoA [RHEA:32727]
Member: very-long-chain 3-oxoacyl-CoA synthase (EC 2.3.1.199). Genes: ELOVL6 (A0A2Y9DTH6)
  a very-long-chain acyl-CoA + malonyl-CoA + H(+) = a very-long-chain 3-oxoacyl-CoA + CO2 + CoA [RHEA:32727]
  hexadecanoyl-CoA + malonyl-CoA + H(+) = 3-oxooctadecanoyl-CoA + CO2 + CoA [RHEA:35315]
  (9Z,12Z,15Z)-octadecatrienoyl-CoA + malonyl-CoA + H(+) = (11Z,14Z,17Z)-3-oxoeicosatrienoyl-CoA + CO2 + CoA [RHEA:36523]
  (9Z,12Z)-octadecadienoyl-CoA + malonyl-CoA + H(+) = (11Z,14Z)-3-oxoicosa-11,14-dienoyl-CoA + CO2 + CoA [RHEA:36503]
  (9Z)-octadecenoyl-CoA + malonyl-CoA + H(+) = 3-oxo-(11Z)-eicosenoyl-CoA + CO2 + CoA [RHEA:36511]
  (9Z)-hexadecenoyl-CoA + malonyl-CoA + H(+) = 3-oxo-(11Z)-octadecenoyl-CoA + CO2 + CoA [RHEA:39675]
  dodecanoyl-CoA + malonyl-CoA + H(+) = 3-oxotetradecanoyl-CoA + CO2 + CoA [RHEA:60140]
  tetradecanoyl-CoA + malonyl-CoA + H(+) = 3-oxohexadecanoyl-CoA + CO2 + CoA [RHEA:39167]
Member: [acyl-carrier-protein] S-malonyltransferase (EC 2.3.1.39). Genes: MCAT (A0A2Y9DS90), LOC111822323 (A0A2Y9RRR7)
  holo-[ACP] + malonyl-CoA = malonyl-[ACP] + CoA [RHEA:41792]
Member: very-long-chain (3R)-3-hydroxyacyl-CoA dehydratase (EC 4.2.1.134). Genes: HACD4 (A0A2Y9DFE3), HACD2 (A0A2Y9DFL1), HACD1 (A0A2Y9DU97), HACD3 (A0A2Y9QU64)
  a very-long-chain (3R)-3-hydroxyacyl-CoA = a very-long-chain (2E)-enoyl-CoA + H2O [RHEA:45812]
  (3R)-hydroxyhexadecanoyl-CoA = (2E)-hexadecenoyl-CoA + H2O [RHEA:39159]

Pathway: fatty acid biosynthesis (lipid metabolism) in Trichechus manatus latirostris.
